L-threonine biosynthesis in Streptomyces qaidamensis

Class: Amino-acid biosynthesis. Proteins placed by automatic annotation (unreviewed entries).

Sub-pathway: L-threonine from L-aspartate
Step 1 of 5: aspartate kinase (EC 2.7.2.4). Genes: A4E84_21975 (A0A143C4P4)
  L-aspartate + ATP = 4-phospho-L-aspartate + ADP [RHEA:23776]
Step 2 of 5: aspartate-semialdehyde dehydrogenase (EC 1.2.1.11). Genes: asd (A4E84_13940, A0A143C0E2), asd (A4E84_21980, A0A143C370)
  L-aspartate 4-semialdehyde + phosphate + NADP(+) = 4-phospho-L-aspartate + NADPH + H(+) [RHEA:24284]
Step 3 of 5: homoserine dehydrogenase (EC 1.1.1.3). Genes: A4E84_27335 (A0A143C623)
  L-homoserine + NAD(+) = L-aspartate 4-semialdehyde + NADH + H(+) [RHEA:15757]
  L-homoserine + NADP(+) = L-aspartate 4-semialdehyde + NADPH + H(+) [RHEA:15761]
Step 4 of 5: homoserine kinase (EC 2.7.1.39). Genes: thrB (A4E84_27345, A0A143C7C9)
  L-homoserine + ATP = O-phospho-L-homoserine + ADP + H(+) [RHEA:13985]
Step 5 of 5: threonine synthase (EC 4.2.3.1). Genes: A4E84_27340 (A0A143C5Z9)
  O-phospho-L-homoserine + H2O = L-threonine + phosphate [RHEA:10840]
